Organism: Chenopodium quinoa
Source: MapMan bin assignment (PLAZA 5.0)

Genes assigned to this bin (2):
- AUR62005028
- LOC110737017 (protein HASTY 1-like)

MapMan bin: RNA processing > mRNA silencing > miRNA pathway > miRNA nuclear export factor (HASTY)
Identifier: 16.9.2.5
Parent bin: RNA processing > mRNA silencing > miRNA pathway
